Clusters of the STRING functional association network
Organism: Vibrio natriegens

Mixed, incl. Thiamine metabolic process, and RsgA GTPase domain: ANQ20669.1, ANQ20670.1, ANQ20671.1, ANQ20672.1, thiL, ANQ21101.1, rsgA, ThiH, thiG, ANQ22994.1, ANQ23185.1, thiE, thiC, rsgA-2, ANQ24858.1, tauB, ANQ23343.1, ANQ23344.1, ANQ23345.1, ANQ23346.1, ANQ23347.1, thiE-2, thiM, ANQ23455.1, ANQ23456.1, ANQ23457.1, ANQ23458.1, ANQ23459.1, ANQ24576.1
Thiamine metabolic process, and ThiF family: ThiH, thiG, ANQ22994.1, ANQ23185.1, thiE, thiC, thiE-2, thiM, ANQ23455.1, ANQ23456.1, ANQ23457.1, ANQ23458.1, ANQ23459.1
Thiamine metabolic process, and MetI-like superfamily: thiE-2, thiM, ANQ23455.1, ANQ23456.1, ANQ23457.1, ANQ23458.1, ANQ23459.1
Thiamine biosynthetic process: ThiH, thiG, ANQ22994.1, ANQ23185.1, thiE, thiC
Mixed, incl. SsuA/THI5-like, and Taurine and hypotaurine metabolism: ANQ20669.1, ANQ20670.1, ANQ20671.1, ANQ20672.1, ANQ24858.1, tauB, ANQ23343.1, ANQ23344.1, ANQ23345.1, ANQ23346.1, ANQ23347.1, ANQ24576.1
Mixed, incl. SsuA/THI5-like, and Olefin metabolic process: ANQ20669.1, ANQ20670.1, ANQ20671.1, ANQ20672.1, ANQ24858.1, tauB, ANQ23343.1
Mostly uncharacterized, incl. Uncharacterised MFS-type transporter YbfB, and Macro domain-like: ANQ20616.1, ANQ20617.1, ANQ23442.1, ANQ23443.1, ANQ23444.1, ANQ23445.1, ANQ23447.1, ANQ23754.1, ANQ24336.1, ANQ24337.1, ANQ24911.1, ANQ24397.1, ANQ24406.1, ANQ24408.1, ANQ24413.1, ANQ24414.1, ANQ24415.1, ANQ24416.1, ANQ24418.1, ANQ24419.1
Mostly uncharacterized, incl. NAD catabolic process, and SnoaL-like polyketide cyclase: ANQ24336.1, ANQ24337.1, ANQ24911.1, ANQ24406.1, ANQ24408.1, ANQ24413.1, ANQ24414.1, ANQ24415.1, ANQ24416.1, ANQ24418.1, ANQ24419.1
Mixed, incl. SnoaL-like polyketide cyclase, and Winged helix-turn-helix DNA-binding: ANQ24406.1, ANQ24408.1, ANQ24413.1, ANQ24414.1, ANQ24418.1, ANQ24419.1
Mixed, incl. Macro domain-like, and Cell-cell signaling: ANQ23442.1, ANQ23443.1, ANQ23444.1, ANQ23445.1, ANQ23447.1
Mixed, incl. Purine nucleobase metabolic process, and Bacterial microcompartment: ANQ20521.1, ANQ20673.1, ANQ21529.1, ANQ21530.1, ANQ21531.1, ANQ21532.1, ANQ21534.1, ANQ21535.1, ANQ21536.1, ANQ21537.1, ANQ21538.1, ANQ21539.1, ANQ23547.1, ANQ23548.1, ANQ23549.1, ANQ23550.1, ANQ23615.1, ANQ23616.1, ANQ23617.1, ANQ23618.1, ANQ23619.1, ANQ23620.1, ANQ23621.1, ANQ24895.1, ANQ24916.1, ANQ24403.1, ANQ24762.1, ANQ24763.1
Mixed, incl. Purine nucleobase metabolic process, and Aldehyde oxidase/xanthine dehydrogenase: ANQ20521.1, ANQ20673.1, ANQ21529.1, ANQ21530.1, ANQ21531.1, ANQ21532.1, ANQ21534.1, ANQ21535.1, ANQ21536.1, ANQ21537.1, ANQ21538.1, ANQ21539.1, ANQ23615.1, ANQ23616.1, ANQ23617.1, ANQ23618.1, ANQ23619.1, ANQ23620.1, ANQ23621.1, ANQ24895.1, ANQ24916.1, ANQ24403.1
Mixed, incl. Purine nucleobase metabolic process, and Aldehyde oxidase/xanthine dehydrogenase: ANQ20521.1, ANQ20673.1, ANQ21529.1, ANQ21530.1, ANQ21531.1, ANQ21532.1, ANQ23615.1, ANQ23616.1, ANQ23617.1, ANQ23618.1, ANQ23619.1, ANQ23620.1, ANQ23621.1, ANQ24895.1, ANQ24916.1
Purine nucleobase metabolic process, and Aldehyde oxidase/xanthine dehydrogenase: ANQ23615.1, ANQ23616.1, ANQ23617.1, ANQ23618.1, ANQ23619.1, ANQ23620.1, ANQ24895.1, ANQ24916.1
Mixed, incl. Chromate transport, and Allantoin metabolic process: ANQ21534.1, ANQ21535.1, ANQ21536.1, ANQ21537.1, ANQ21538.1, ANQ21539.1
Bacterial microcompartment, and Amino acid permease: ANQ23547.1, ANQ23548.1, ANQ23549.1, ANQ23550.1, ANQ24762.1, ANQ24763.1
Mixed, incl. Redox-active center, and Ferric-uptake regulator: ANQ20414.1, ANQ20691.1, fur, ANQ20925.1, ANQ21357.1, ANQ21954.1, ANQ22974.1, ANQ23354.1, ANQ23355.1, ANQ24175.1, ANQ24176.1
Mostly uncharacterized, incl. Nickel cation binding, and Branched-chain amino acid transport: ANQ20767.1, ANQ21024.1, ANQ21025.1, ANQ21200.1, ANQ23100.1, ANQ21201.1, ANQ21202.1, ANQ21219.1, ANQ21225.1, mdcB, ANQ23105.1, ANQ21226.1, ANQ21227.1, tpm, ANQ21417.1, ANQ21418.1, ANQ21419.1, ANQ21421.1, ANQ21422.1, ANQ21423.1, ANQ21424.1, ANQ21425.1, ANQ21426.1, ANQ21427.1, ANQ21428.1, ANQ21551.1, ANQ21552.1, ANQ21553.1, ANQ21554.1, ANQ21555.1, ureD, ureA, ureB, ureC, ureE, ureF, ureG, ANQ21563.1, ANQ22100.1, ANQ22101.1, ANQ22753.1, ANQ24890.1, ANQ23913.1, ANQ23914.1, ANQ23915.1, ANQ23916.1, ANQ23917.1, ANQ23951.1, ANQ23952.1, ANQ23953.1, ANQ23954.1, ANQ23955.1, ANQ23956.1, ANQ23958.1, ANQ24080.1, ANQ24081.1, ANQ24151.1, ANQ24152.1, ANQ24562.1, ANQ24563.1
Mixed, incl. Nickel cation binding, and Branched-chain amino acid transport: ANQ21024.1, ANQ21025.1, ANQ21219.1, tpm, ANQ21551.1, ANQ21552.1, ANQ21553.1, ANQ21554.1, ANQ21555.1, ureD, ureA, ureB, ureC, ureE, ureF, ureG, ANQ21563.1, ANQ24890.1, ANQ23951.1, ANQ23952.1, ANQ23953.1, ANQ23954.1, ANQ23955.1, ANQ23956.1, ANQ23958.1, ANQ24080.1, ANQ24081.1, ANQ24151.1, ANQ24152.1, ANQ24562.1, ANQ24563.1
Mixed, incl. Nickel cation binding, and Branched-chain amino acid transmembrane transporter activity: ANQ21551.1, ANQ21552.1, ANQ21553.1, ANQ21554.1, ANQ21555.1, ureD, ureA, ureB, ureC, ureE, ureF, ureG, ANQ21563.1, ANQ23951.1, ANQ23952.1, ANQ23953.1, ANQ23954.1, ANQ23955.1, ANQ23956.1
Nickel cation binding, and Branched-chain amino acid transmembrane transporter activity: ANQ21551.1, ANQ21552.1, ANQ21553.1, ANQ21554.1, ANQ21555.1, ureD, ureA, ureB, ureC, ureE, ureF, ureG, ANQ21563.1
Nickel cation binding: ureA, ureB, ureC, ureE, ureF, ureG
Branched-chain amino acid transmembrane transporter activity, and Branched-chain amino acid ATP-binding cassette transporter, C-terminal: ANQ21551.1, ANQ21552.1, ANQ21553.1, ANQ21554.1, ANQ21555.1
Peroxiredoxin, AhpC-type, and Pyridine nucleotide-disulphide oxidoreductase, class-II, active site: ANQ20691.1, ANQ21357.1, ANQ22974.1, ANQ23354.1, ANQ23355.1
Branched-chain amino acid transmembrane transporter activity, and Branched-chain amino acid ATP-binding cassette transporter, C-terminal: ANQ23951.1, ANQ23953.1, ANQ23954.1, ANQ23955.1, ANQ23956.1
Mixed, incl. TPMT family, and AzlC protein: ANQ21024.1, ANQ21025.1, ANQ21219.1, tpm, ANQ24890.1, ANQ23958.1, ANQ24080.1, ANQ24081.1, ANQ24151.1, ANQ24152.1, ANQ24562.1, ANQ24563.1
Mixed, incl. AzlC protein, and Antibiotic catabolic process: ANQ21219.1, ANQ24890.1, ANQ24151.1, ANQ24152.1, ANQ24562.1, ANQ24563.1
Mixed, incl. TPMT family, and Flap endonuclease activity: ANQ21024.1, ANQ21025.1, tpm, ANQ23958.1, ANQ24080.1, ANQ24081.1
Mostly uncharacterized, incl. Viral latency, and acetyl-CoA carboxylase complex: ANQ20767.1, ANQ21200.1, ANQ23100.1, ANQ21201.1, ANQ21202.1, ANQ21225.1, mdcB, ANQ23105.1, ANQ21226.1, ANQ21227.1, ANQ21417.1, ANQ21418.1, ANQ21419.1, ANQ21421.1, ANQ21422.1, ANQ21423.1, ANQ21424.1, ANQ21425.1, ANQ21426.1, ANQ21427.1, ANQ21428.1, ANQ22100.1, ANQ22101.1, ANQ22753.1, ANQ23913.1, ANQ23914.1, ANQ23915.1, ANQ23916.1, ANQ23917.1
Mixed, incl. Viral latency, and acetyl-CoA carboxylase complex: ANQ20767.1, ANQ21200.1, ANQ21201.1, ANQ21225.1, mdcB, ANQ23105.1, ANQ21226.1, ANQ21227.1, ANQ21428.1, ANQ22100.1, ANQ22101.1, ANQ22753.1, ANQ23913.1, ANQ23914.1, ANQ23915.1, ANQ23916.1, ANQ23917.1
Mixed, incl. Viral latency, and acetyl-CoA carboxylase complex: ANQ20767.1, ANQ21200.1, ANQ21201.1, ANQ21225.1, mdcB, ANQ23105.1, ANQ21226.1, ANQ21227.1, ANQ21428.1, ANQ23913.1, ANQ23914.1
acetyl-CoA carboxylase complex, and Ketone body catabolic process: ANQ21225.1, mdcB, ANQ23105.1, ANQ21226.1, ANQ21227.1
Mixed, incl. MgtC family, and Glutathione S-transferase Omega/GSH: ANQ22100.1, ANQ22101.1, ANQ23915.1, ANQ23916.1, ANQ23917.1
Mixed, incl. Viral capsid assembly, and Nucleus: ANQ21421.1, ANQ21422.1, ANQ21423.1, ANQ21424.1, ANQ21425.1, ANQ21426.1, ANQ21427.1
Amino acid ABC transporter, permease protein, 3-TM domain, and Ligand-gated channel activity: ANQ21126.1, ANQ21127.1, ANQ21128.1, ANQ21129.1, ANQ21678.1, ANQ21679.1, ANQ21680.1, ANQ21681.1, glnQ, ANQ21839.1, ANQ21840.1, ANQ21841.1, ANQ22183.1, ANQ22184.1, ANQ23158.1, ANQ23030.1, ANQ23187.1, ANQ23049.1, ANQ23050.1, ANQ23051.1, ANQ23612.1, ANQ23965.1, ANQ23966.1, ANQ23967.1, ANQ24119.1, ANQ24120.1, ANQ24121.1, ANQ24122.1, glnQ-2, ANQ24274.1, ANQ24275.1, ANQ24276.1, artM, ANQ24341.1, ANQ24342.1, ANQ24343.1, glnQ-3, ANQ24696.1, ANQ24697.1, ANQ24698.1
Amino acid ABC transporter, permease protein, 3-TM domain, and Solute-binding protein family 3, conserved site: ANQ21126.1, ANQ21127.1, ANQ21128.1, ANQ21129.1, ANQ22183.1, ANQ22184.1, ANQ23158.1, ANQ23030.1, ANQ23187.1, ANQ23049.1, ANQ23050.1, ANQ23051.1, ANQ23612.1, ANQ23965.1, ANQ23966.1, ANQ23967.1, ANQ24119.1, ANQ24120.1, ANQ24121.1, ANQ24122.1, glnQ-2, ANQ24274.1, ANQ24275.1, ANQ24276.1, artM, ANQ24341.1, ANQ24342.1, ANQ24343.1
Amino acid ABC transporter, permease protein, 3-TM domain, and Ligand-gated channel activity: ANQ21126.1, ANQ21127.1, ANQ21128.1, ANQ21129.1, ANQ22183.1, ANQ22184.1, ANQ23158.1, ANQ23049.1, ANQ23050.1, ANQ23051.1, ANQ23612.1, ANQ23965.1, ANQ23966.1, ANQ23967.1, glnQ-2, ANQ24274.1, ANQ24275.1, ANQ24276.1, artM, ANQ24341.1, ANQ24342.1, ANQ24343.1
Amino acid ABC transporter, permease protein, 3-TM domain, and Solute-binding protein family 3, conserved site: ANQ21126.1, ANQ21127.1, ANQ21128.1, ANQ21129.1, ANQ23049.1, ANQ23050.1, ANQ23051.1, ANQ23612.1, ANQ23965.1, ANQ23966.1, ANQ23967.1, artM, ANQ24341.1, ANQ24342.1, ANQ24343.1
Solute-binding protein family 3, conserved site, and Amino acid ABC transporter, permease protein, 3-TM domain: ANQ23049.1, ANQ23050.1, ANQ23051.1, ANQ23965.1, ANQ23966.1, ANQ23967.1
Solute-binding protein family 3, conserved site, and Amino acid ABC transporter, permease protein, 3-TM domain: ANQ21126.1, ANQ21127.1, ANQ21128.1, ANQ21129.1, ANQ23612.1
